Cobalamine/B12 biosynthesis in Jinshanibacter zhutongyuii CF-458

Genome GCF_004295645.1 (Gammaproteobacteria); 5 of 24 orthologous groups present.

- CysG, Uroporphyrinogen-III C-methyltransferase (COG0007; EC 2.1.1.107): EKN56_RS11290 (WP_130591868.1, 478 aa)
- BtuR, ATP:corrinoid adenosyltransferase (COG2109; EC 2.5.1.17): EKN56_RS09730 (WP_130591599.1, 199 aa)
- CobU, Adenosyl cobinamide kinase/adenosyl cobinamide phosphate guanylyltransferase (COG2087; EC 2.7.7.62;EC 2.7.1.156): EKN56_RS09765 (WP_130591606.1, 186 aa)
- CobS, Cobalamin synthase CobS (adenosylcobinamide-GDP ribazoletransferase) (COG0368; EC 2.7.8.26): EKN56_RS09760 (WP_130591605.1, 249 aa)
- CobT, NaMN:DMB phosphoribosyltransferase (COG2038; EC 2.4.2.21): EKN56_RS09750 (WP_130591603.1, 349 aa)
Not found in this genome: CobF (COG2243), CobJ (COG1010), CobM (COG2875), CobK (COG2099), CobL (COG2241), CobL (COG2242), CobH (COG2082), CobB (COG1797), CobN (COG1429), CobT2 (COG4547), PduO (COG2096), CobQ (COG1492), CbiB (COG1270), CobY (COG2266), CbiK (COG4822), SirB (COG2138), CbiG (COG2073), CbiD (COG1903), CbiZ (COG1865)
